Pathway: DNA replication - Mustela nigripes (black-footed ferret)
KEGG pathway mnp03030
Organism: Mustela nigripes (black-footed ferret) (Eukaryotes > Animals > Mammals > Carnivora)
Projected from a reference pathway through KEGG orthologs, so not all of it need apply to this organism.
Class: Genetic Information Processing > Replication and repair

A complex network of interacting proteins and enzymes is required for DNA replication. Generally, DNA replication follows a multistep enzymatic pathway. At the DNA replication fork, a DNA helicase (DnaB or MCM complex) precedes the DNA synthetic machinery and unwinds the duplex parental DNA in cooperation with the SSB or RPA. On the leading strand, replication occurs continuously in a 5 to 3 direction, whereas on the lagging strand, DNA replication occurs discontinuously by synthesis and joining of short Okazaki fragments. In prokaryotes, the leading strand replication apparatus consists of a DNA polymerase (pol III core), a sliding clamp (beta), and a clamp loader (gamma delta complex). The DNA primase (DnaG) is needed to form RNA primers. Normally, during replication of the lagging-strand DNA template, an RNA primer is removed either by an RNase H or by the 5 to 3 exonuclease activity of DNA pol I, and the DNA ligase joins the Okazaki fragments. In eukaryotes, three DNA polymerases (alpha, delta, and epsilon) have been identified. DNA primase forms a permanent complex with DNA polymerase alpha. PCNA and RFC function as a clamp and a clamp loader. FEN 1 and RNase H1 remove the RNA from the Okazaki fragments and DNA ligase I joins the DNA.

Genes:
- MCM5 (132019276): DNA replication licensing factor MCM5 isoform X1 [K02209; EC 5.6.2.3]
- MCM7 (132026520): DNA replication licensing factor MCM7 isoform X1 [K02210; EC 5.6.2.3]
- MCM4 (132014005): DNA replication licensing factor MCM4 [K02212; EC 5.6.2.3]
- POLA1 (132006894): DNA polymerase alpha catalytic subunit isoform X1 [K02320; EC 2.7.7.7]
- POLA2 (132019065): DNA polymerase alpha subunit B [K02321]
- POLE (132023046): DNA polymerase epsilon catalytic subunit A isoform X1 [K02324; EC 2.7.7.7]
- POLE2 (131998816): DNA polymerase epsilon subunit 2 isoform X1 [K02325; EC 2.7.7.7]
- POLE3 (132024492): DNA polymerase epsilon subunit 3 [K02326; EC 2.7.7.7]
- POLD1 (132006050): DNA polymerase delta catalytic subunit [K02327; EC 2.7.7.7]
- POLD2 (132016069): DNA polymerase delta subunit 2 [K02328]
- 132017370: DNA polymerase delta subunit 2 [K02328]
- MCM2 (132010444): DNA replication licensing factor MCM2 [K02540; EC 5.6.2.3]
- MCM3 (132017975): DNA replication licensing factor MCM3 [K02541; EC 5.6.2.3]
- MCM6 (132013923): DNA replication licensing factor MCM6 [K02542; EC 5.6.2.3]
- PRIM1 (132019816): DNA primase small subunit [K02684; EC 2.7.7.102]
- PRIM2 (132017945): DNA primase large subunit [K02685]
- SSBP1 (132014902): single-strand DNA-binding protein [K03111]
- RNASEH1 (132021102): ribonuclease H1 isoform X1 [K03469; EC 3.1.26.4]
- POLD3 (132024388): DNA polymerase delta subunit 3 isoform X1 [K03504]
- POLD4 (132017952): DNA polymerase delta subunit 4 [K03505]
- POLE4 (132022501): DNA polymerase epsilon subunit 4 [K03506; EC 2.7.7.7]
- FEN1 (132020166): flap endonuclease 1 [K04799; EC 3.1.-.-]
- RPA1 (132003400): replication protein A 70 kDa DNA-binding subunit [K07466]
- RPA2 (132001898): replication factor A2 [K10739]
- RPA3 (132015919): replication factor A3 [K10740]
- RPA4 (132007635): replication factor A4 [K10741]
- DNA2 (132016318): DNA replication ATP-dependent helicase/nuclease DNA2 isoform X1 [K10742; EC 5.6.2.3, 3.1.-.-]
- RNASEH2A (132011031): ribonuclease H2 subunit A [K10743; EC 3.1.26.4]
- RNASEH2B (132002542): ribonuclease H2 subunit B [K10744]
- RNASEH2C (132018636): ribonuclease H2 subunit C [K10745]
- LIG1 (132005640): DNA ligase 1 [K10747; EC 6.5.1.1, 6.5.1.6, 6.5.1.7]
- RFC1 (132005471): replication factor C subunit 1 [K10754]
- RFC4 (132011952): replication factor C subunit 4 [K10755]
- RFC2 (132026632): replication factor C subunit 2 [K10755]
- RFC3 (132002971): replication factor C subunit 3 [K10756]
- RFC5 (132023207): replication factor C subunit 5 [K10756]
